MapMan bin: Chromatin organisation > post-translational histone modification > histone acetylation > NuA4 histone acetyltransferase complex > module shared with NuA4/SWR1 complexes > component YAF9
Species: Brachypodium distachyon
Database: MapMan bin assignment (PLAZA 5.0)
Identifier: 12.3.1.1.5.2
Parent bin: Chromatin organisation > post-translational histone modification > histone acetylation > NuA4 histone acetyltransferase complex > module shared with NuA4/SWR1 complexes

Genes assigned to this bin (1):
- LOC100828557 (transcription initiation factor TFIID subunit 14b)
